A KEGG organism pathway
Organism: Methylocaldum szegediense (Prokaryotes > Bacteria > other Gammaproteobacteria > Methylocaldum)
Projected from a reference pathway through KEGG orthologs, so not all of it need apply to this organism.

[Reactions]
- di-trans,poly-cis-Undecaprenyl diphosphate => di-trans,poly-cis-Undecaprenyl phosphate. di-trans,poly-cis-Undecaprenyl diphosphate + H2O <=> di-trans,poly-cis-Undecaprenyl phosphate + Orthophosphate (R05627, EC 3.6.1.27). Catalysed by undecaprenyl-diphosphatase: uppP (MSZNOR_4498), uppP (MSZNOR_4519); undecaprenyl-diphosphatase: MSZNOR_1381.
- UDP-N-acetyl-D-glucosamine + di-trans,poly-cis-Undecaprenyl phosphate => N-Acetyl-alpha-D-glucosaminyl-diphospho-ditrans,octacis-undecaprenol. UDP-N-acetyl-D-glucosamine + di-trans,poly-cis-Undecaprenyl phosphate <=> N-Acetyl-alpha-D-glucosaminyl-diphospho-ditrans,octacis-undecaprenol + UMP (R12859, EC 2.7.8.33). Catalysed by UDP-GlcNAc:undecaprenyl-phosphate/decaprenyl-phosphate GlcNAc-1-phosphate transferase: MSZNOR_1311, MSZNOR_1379.
- N-Acetyl-alpha-D-glucosaminyl-diphospho-ditrans,octacis-undecaprenol + UDP-N-acetyl-D-mannosamine => N-Acetyl-beta-D-mannosaminyl-(1->4)-N-acetyl-alpha-D-glucosaminyl-diphospho-ditrans,octacis-undecaprenol. UDP-N-acetyl-D-mannosamine + N-Acetyl-alpha-D-glucosaminyl-diphospho-ditrans,octacis-undecaprenol <=> N-Acetyl-beta-D-mannosaminyl-(1->4)-N-acetyl-alpha-D-glucosaminyl-diphospho-ditrans,octacis-undecaprenol + UDP (R06129, EC 2.4.1.187). Catalysed by N-acetylglucosaminyldiphosphoundecaprenol N-acetyl-beta-D-mannosaminyltransferase: MSZNOR_1377.

The pathway described above: Teichoic acid biosynthesis - Methylocaldum szegediense
KEGG pathway msze00552
Class: Metabolism > Glycan biosynthesis and metabolism
